MapMan bin: Cell cycle organisation > organellar DNA replication > RNA primer removal > plastidial RNA exonuclease
Species: Eragrostis curvula
Database: MapMan bin assignment (PLAZA 5.0)
Identifier: 13.5.6.1
Parent bin: Cell cycle organisation > organellar DNA replication > RNA primer removal

Genes assigned to this bin (1):
- EJB05_18259
